Glycolysis in Cupriavidus cauae

Class: Carbohydrate degradation. Proteins placed by automatic annotation (unreviewed entries).

Sub-pathway: D-glyceraldehyde 3-phosphate and glycerone phosphate from D-glucose
Step 2 of 4: glucose-6-phosphate isomerase (EC 5.3.1.9). Genes: pgi (F1599_10580, A0A5M8ANZ2)
  alpha-D-glucose 6-phosphate = beta-D-fructose 6-phosphate [RHEA:11816]
Step 4 of 4: fructose-bisphosphate aldolase (EC 4.1.2.13). Genes: F1599_12375 (A0A5M8ANP9)
  beta-D-fructose 1,6-bisphosphate = D-glyceraldehyde 3-phosphate + dihydroxyacetone phosphate [RHEA:14729]

Sub-pathway: D-glyceraldehyde 3-phosphate from glycerone phosphate
Step 1 of 1: triose-phosphate isomerase (EC 5.3.1.1). Genes: tpiA (F1599_24080, A0A5M8A3X4)
  D-glyceraldehyde 3-phosphate = dihydroxyacetone phosphate [RHEA:18585]

Sub-pathway: pyruvate from D-glyceraldehyde 3-phosphate
Step 2 of 5: phosphoglycerate kinase (EC 2.7.2.3). Genes: pgk (F1599_12385, A0A5M8AIJ1)
  (2R)-3-phosphoglycerate + ATP = (2R)-3-phospho-glyceroyl phosphate + ADP [RHEA:14801]
Step 3 of 5: phosphoglycerate mutase (2,3-diphosphoglycerate-dependent) (EC 5.4.2.11); phosphoglycerate mutase (2,3-diphosphoglycerate-independent) (EC 5.4.2.12). Genes: gpmA (F1599_15370, A0A5M8AJT3)
  (2R)-2-phosphoglycerate = (2R)-3-phosphoglycerate [RHEA:15901]
Step 4 of 5: phosphopyruvate hydratase (EC 4.2.1.11). Genes: eno (F1599_01190, A0A5M8BD05)
  (2R)-2-phosphoglycerate = phosphoenolpyruvate + H2O [RHEA:10164]
Step 5 of 5: pyruvate kinase (EC 2.7.1.40). Genes: pyk (F1599_12380, A0A5M8ANX2), pyk (F1599_01800, A0A5M8BEX2)
  pyruvate + ATP = phosphoenolpyruvate + ADP + H(+) [RHEA:18157]
